One subsystem of ecModel_batch_improved (Yeast-Species-GEMs, ec_Dekkera_bruxellensis_GEM), a genome-scale metabolic model of Brettanomyces bruxellensis: 46 reactions and 27 genes.

1. 4-hydroxy-L-threonine synthase, EC 4.2.3.1
   4-(phosphonooxy)-L-threonine + H2O => 4-hydroxy-L-threonine + phosphate  (cytoplasm)
   Genes: Dekkera_bruxellensis@Seq_5182

2. alanine glyoxylate aminotransferase, EC 2.6.1.44
   glyoxylate + L-alanine => L-glycine + pyruvate  (cytoplasm)
   Genes: A0A3F2Y1U9_DEKBR

3. glycine hydroxymethyltransferase (reversible) (No1)
   5,10-methylenetetrahydrofolate + H2O + L-glycine + 4.3403e-07 prot_A0A3F2Y108 => L-serine + THF  (cytoplasm)
   Genes: A0A3F2Y108_DEKBR

4. L-serine dehydrogenase, EC 1.1.1.381
   L-serine + NADP(+) => H+ + L-alpha-formylglycine + NADPH  (cytoplasm)
   Genes: A0A3F2XYV7_DEKBR

5. glycine hydroxymethyltransferase (No1)
   L-serine + THF + 4.3403e-07 prot_A0A3F2Y108 => 5,10-methylenetetrahydrofolate + H2O + L-glycine  (cytoplasm)
   Genes: A0A3F2Y108_DEKBR

6. tryptophan synthase (indoleglycerol phosphate) (No1)
   1-C-(indol-3-yl)glycerol 3-phosphate + L-serine + 5.7618e-06 prot_A0A3F2Y3U7 => glyceraldehyde 3-phosphate + H2O + L-tryptophan  (cytoplasm)
   Genes: A0A3F2Y3U7_DEKBR

7. aspartate kinase, EC 2.7.2.4
   ATP + L-aspartate => 4-phospho-L-aspartate + ADP  (cytoplasm)
   Genes: A0A3F2YA09_DEKBR

8. aspartate-semialdehyde dehydrogenase, EC 1.2.1.11
   4-phospho-L-aspartate + H+ + NADPH => L-aspartate 4-semialdehyde + NADP(+) + phosphate  (cytoplasm)
   Genes: A0A3F2Y4C8_DEKBR

9. homoserine dehydrogenase (NADH), EC 1.1.1.3
   H+ + L-aspartate 4-semialdehyde + NADH => L-homoserine + NAD  (cytoplasm)
   Genes: A0A3F2Y7I8_DEKBR

10. homoserine kinase, EC 2.7.1.39
   ATP + L-homoserine => ADP + H+ + O-phospho-L-homoserine  (cytoplasm)
   Genes: A0A3F2Y4R2_DEKBR

11. threonine synthase, EC 4.2.3.1
   H2O + O-phospho-L-homoserine => L-threonine + phosphate  (cytoplasm)
   Genes: Dekkera_bruxellensis@Seq_5182

12. threonine aldolase, EC 4.1.2.48
   L-threonine => acetaldehyde + L-glycine  (cytoplasm)
   Genes: A0A3F2Y2S5_DEKBR

13. homoserine dehydrogenase (NADP), EC 1.1.1.3
   H+ + L-aspartate 4-semialdehyde + NADPH => L-homoserine + NADP(+)  (cytoplasm)
   Genes: A0A3F2Y7I8_DEKBR

14. L-allo-threonine dehydrogenase, EC 1.1.1.381
   L-allothreonine + NADP(+) => H+ + L-2-amino-3-oxobutanoate + NADPH  (cytoplasm)
   Genes: A0A3F2XYV7_DEKBR

15. L-allo-threonine dehydrogenase (reversible), EC 1.1.1.381
   H+ + L-2-amino-3-oxobutanoate + NADPH => L-allothreonine + NADP(+)  (cytoplasm)
   Genes: A0A3F2XYV7_DEKBR

16. L-allo-threonine aldolase, EC 4.1.2.48
   L-allothreonine => acetaldehyde + L-glycine  (cytoplasm)
   Genes: A0A3F2Y2S5_DEKBR

17. sedoheptulose bisphosphatase, EC 3.1.3.37
   sedoheptulose 1,7-bisphosphate => phosphate + sedoheptulose 7-phosphate  (cytoplasm)
   Genes: A0A3F2Y5J8_DEKBR

18. L-threonine deaminase (No1)
   L-threonine [mitochondrion] + 9.6787e-07 prot_A0A3F2Y558 [cytoplasm] => 2-oxobutanoate [mitochondrion] + ammonium [mitochondrion]
   Genes: A0A3F2Y558_DEKBR

19. pyruvate dehydrogenase (No1)
   CoA [mitochondrion] + NAD [mitochondrion] + pyruvate [mitochondrion] + 5.7156e-07 prot_A0A3F2Y993 [cytoplasm] + 5.7156e-07 prot_A0A3F2XY33 [cytoplasm] + 5.7156e-07 prot_A0A3F2Y1T9 [cytoplasm] + 5.7156e-07 prot_A0A3F2Y5M0 [cytoplasm] + 5.7156e-07 prot_A0A3F2YAC7 [cytoplasm] => acetyl-CoA [mitochondrion] + CO2 [mitochondrion] + NADH [mitochondrion]
   Genes: A0A3F2Y5M0_DEKBR and A0A3F2YAC7_DEKBR and A0A3F2Y993_DEKBR and A0A3F2XY33_DEKBR and A0A3F2Y1T9_DEKBR

20. PS synthase (1-16:0, 2-16:1), ER membrane (No1)
   CDP-diacylglycerol (1-16:0, 2-16:1) [endoplasmic reticulum membrane] + L-serine [endoplasmic reticulum membrane] + 8.547e-07 prot_A0A3F2Y3X3 [cytoplasm] => H+ [endoplasmic reticulum membrane] + CMP [endoplasmic reticulum membrane] + phosphatidyl-L-serine (1-16:0, 2-16:1) [endoplasmic reticulum membrane]
   Genes: A0A3F2Y3X3_DEKBR

21. PS synthase (1-16:1, 2-16:1), ER membrane (No1)
   CDP-diacylglycerol (1-16:1, 2-16:1) [endoplasmic reticulum membrane] + L-serine [endoplasmic reticulum membrane] + 8.547e-07 prot_A0A3F2Y3X3 [cytoplasm] => H+ [endoplasmic reticulum membrane] + CMP [endoplasmic reticulum membrane] + phosphatidyl-L-serine (1-16:1, 2-16:1) [endoplasmic reticulum membrane]
   Genes: A0A3F2Y3X3_DEKBR

22. PS synthase (1-18:0, 2-16:1), ER membrane (No1)
   CDP-diacylglycerol (1-18:0, 2-16:1) [endoplasmic reticulum membrane] + L-serine [endoplasmic reticulum membrane] + 8.547e-07 prot_A0A3F2Y3X3 [cytoplasm] => H+ [endoplasmic reticulum membrane] + CMP [endoplasmic reticulum membrane] + phosphatidyl-L-serine (1-18:0, 2-16:1) [endoplasmic reticulum membrane]
   Genes: A0A3F2Y3X3_DEKBR

23. PS synthase (1-18:1, 2-16:1), ER membrane (No1)
   CDP-diacylglycerol (1-18:1, 2-16:1) [endoplasmic reticulum membrane] + L-serine [endoplasmic reticulum membrane] + 8.547e-07 prot_A0A3F2Y3X3 [cytoplasm] => H+ [endoplasmic reticulum membrane] + CMP [endoplasmic reticulum membrane] + phosphatidyl-L-serine (1-18:1, 2-16:1) [endoplasmic reticulum membrane]
   Genes: A0A3F2Y3X3_DEKBR

24. PS synthase (1-16:0, 2-18:1), ER membrane (No1)
   CDP-diacylglycerol (1-16:0, 2-18:1) [endoplasmic reticulum membrane] + L-serine [endoplasmic reticulum membrane] + 8.547e-07 prot_A0A3F2Y3X3 [cytoplasm] => H+ [endoplasmic reticulum membrane] + CMP [endoplasmic reticulum membrane] + phosphatidyl-L-serine (1-16:0, 2-18:1) [endoplasmic reticulum membrane]
   Genes: A0A3F2Y3X3_DEKBR

25. PS synthase (1-16:1, 2-18:1), ER membrane (No1)
   CDP-diacylglycerol (1-16:1, 2-18:1) [endoplasmic reticulum membrane] + L-serine [endoplasmic reticulum membrane] + 8.547e-07 prot_A0A3F2Y3X3 [cytoplasm] => H+ [endoplasmic reticulum membrane] + CMP [endoplasmic reticulum membrane] + phosphatidyl-L-serine (1-16:1, 2-18:1) [endoplasmic reticulum membrane]
   Genes: A0A3F2Y3X3_DEKBR

26. PS synthase (1-18:0, 2-18:1), ER membrane (No1)
   CDP-diacylglycerol (1-18:0, 2-18:1) [endoplasmic reticulum membrane] + L-serine [endoplasmic reticulum membrane] + 8.547e-07 prot_A0A3F2Y3X3 [cytoplasm] => H+ [endoplasmic reticulum membrane] + CMP [endoplasmic reticulum membrane] + phosphatidyl-L-serine (1-18:0, 2-18:1) [endoplasmic reticulum membrane]
   Genes: A0A3F2Y3X3_DEKBR

27. PS synthase (1-18:1, 2-18:1), ER membrane (No1)
   CDP-diacylglycerol (1-18:1, 2-18:1) [endoplasmic reticulum membrane] + L-serine [endoplasmic reticulum membrane] + 8.547e-07 prot_A0A3F2Y3X3 [cytoplasm] => H+ [endoplasmic reticulum membrane] + CMP [endoplasmic reticulum membrane] + phosphatidyl-L-serine (1-18:1, 2-18:1) [endoplasmic reticulum membrane]
   Genes: A0A3F2Y3X3_DEKBR

28. O-succinylhomoserine lyase (L-cysteine), EC 4.4.1.1
   L-cysteine + O-succinyl-L-homoserine => H+ + L-cystathionine + succinate  (cytoplasm)
   Genes: A0A3F2Y910_DEKBR

29. O-succinylhomoserine lyase (L-cysteine) (reversible), EC 4.4.1.1
   H+ + L-cystathionine + succinate => L-cysteine + O-succinyl-L-homoserine  (cytoplasm)
   Genes: A0A3F2Y910_DEKBR

30. phosphoserine phosphatase (L-serine), EC 3.1.3.3
   3-phospho-serine + H2O => L-serine + phosphate  (cytoplasm)
   Genes: A0A3F2Y628_DEKBR

31. phosphoserine transaminase, EC 2.6.1.52
   3-phospho-hydroxypyruvate + L-glutamate => 2-oxoglutarate + 3-phospho-serine  (cytoplasm)
   Genes: A0A3F2XZ38_DEKBR

32. 5-aminolevulinate synthase (No1)
   H+ [mitochondrion] + L-glycine [mitochondrion] + succinyl-CoA [mitochondrion] + 0.00042215 prot_A0A3F2XZT4 [cytoplasm] => 5-aminolevulinate [mitochondrion] + CO2 [mitochondrion] + CoA [mitochondrion]
   Genes: A0A3F2XZT4_DEKBR

33. diphosphoglyceromutase (No1)
   1,3-bisphospho-D-glycerate + 8.6806e-08 prot_A0A3F2Y365 => 2,3-bisphospho-D-glyceric acid + H+  (cytoplasm)
   Genes: A0A3F2Y365_DEKBR

34. diphosphoglyceromutase (reversible) (No1)
   2,3-bisphospho-D-glyceric acid + H+ + 8.6806e-08 prot_A0A3F2Y365 => 1,3-bisphospho-D-glycerate  (cytoplasm)
   Genes: A0A3F2Y365_DEKBR

35. glycine hydroxymethyltransferase (No1)
   L-serine [mitochondrion] + THF [mitochondrion] + 4.3403e-07 prot_A0A3F2Y108 [cytoplasm] => 5,10-methylenetetrahydrofolate [mitochondrion] + H2O [mitochondrion] + L-glycine [mitochondrion]
   Genes: A0A3F2Y108_DEKBR

36. glycine hydroxymethyltransferase (reversible) (No1)
   5,10-methylenetetrahydrofolate [mitochondrion] + H2O [mitochondrion] + L-glycine [mitochondrion] + 4.3403e-07 prot_A0A3F2Y108 [cytoplasm] => L-serine [mitochondrion] + THF [mitochondrion]
   Genes: A0A3F2Y108_DEKBR

37. glycine-cleavage complex (lipoamide) (No1)
   dihydrolipoamide [mitochondrion] + NAD [mitochondrion] + 3.0899e-07 prot_A0A3F2XZK2 [cytoplasm] + 3.0899e-07 prot_A0A3F2Y5R0 [cytoplasm] + 3.0899e-07 prot_A0A3F2Y993 [cytoplasm] => H+ [mitochondrion] + lipoamide [mitochondrion] + NADH [mitochondrion]
   Genes: A0A3F2XZK2_DEKBR and A0A3F2Y993_DEKBR and A0A3F2Y5R0_DEKBR

38. oxoglutarate dehydrogenase (lipoamide) (No1)
   2-oxoglutarate [mitochondrion] + H+ [mitochondrion] + lipoamide [mitochondrion] + 4.2801e-07 prot_A0A3F2XZK2 [cytoplasm] + 4.2801e-07 prot_A0A3F2Y5R0 [cytoplasm] + 4.2801e-07 prot_A0A3F2Y993 [cytoplasm] => CO2 [mitochondrion] + S(8)-succinyldihydrolipoamide [mitochondrion]
   Genes: A0A3F2XZK2_DEKBR and A0A3F2Y993_DEKBR and A0A3F2Y5R0_DEKBR

39. oxoglutarate dehydrogenase (dihydrolipoamide S-succinyltransferase) (No1)
   CoA [mitochondrion] + S(8)-succinyldihydrolipoamide [mitochondrion] + 3.0899e-07 prot_A0A3F2XZK2 [cytoplasm] + 3.0899e-07 prot_A0A3F2Y5R0 [cytoplasm] + 3.0899e-07 prot_A0A3F2Y993 [cytoplasm] => dihydrolipoamide [mitochondrion] + succinyl-CoA [mitochondrion]
   Genes: A0A3F2XZK2_DEKBR and A0A3F2Y993_DEKBR and A0A3F2Y5R0_DEKBR

40. phosphoglycerate dehydrogenase (No1)
   3-phosphonato-D-glycerate(3-) + NAD + 7.215e-08 prot_A0A3F2Y1K5 => 3-phospho-hydroxypyruvate + H+ + NADH  (cytoplasm)
   Genes: A0A3F2Y1K5_DEKBR

41. phosphoglycerate mutase (arm)
   3-phosphonato-D-glycerate(3-) => pmet_r_0893  (cytoplasm)
   Genes: A0A3F2Y364_DEKBR or A0A3F2Y365_DEKBR

42. phosphoglycerate mutase (No1)
   pmet_r_0893 + 8.6806e-08 prot_A0A3F2Y364 => 2-phospho-D-glyceric acid  (cytoplasm)
   Genes: A0A3F2Y364_DEKBR

43. phosphoglycerate mutase (reversible) (arm)
   2-phospho-D-glyceric acid => pmet_r_0893_REV  (cytoplasm)
   Genes: A0A3F2Y364_DEKBR or A0A3F2Y365_DEKBR

44. phosphoglycerate mutase (reversible) (No1)
   8.6806e-08 prot_A0A3F2Y364 + pmet_r_0893_REV => 3-phosphonato-D-glycerate(3-)  (cytoplasm)
   Genes: A0A3F2Y364_DEKBR

45. phosphoglycerate mutase (reversible) (No2)
   8.6806e-08 prot_A0A3F2Y365 + pmet_r_0893_REV => 3-phosphonato-D-glycerate(3-)  (cytoplasm)
   Genes: A0A3F2Y365_DEKBR

46. phosphoglycerate mutase (No2)
   8.6806e-08 prot_A0A3F2Y365 + pmet_r_0893 => 2-phospho-D-glyceric acid  (cytoplasm)
   Genes: A0A3F2Y365_DEKBR

Subsystem: Glycine, serine and threonine metabolism